# D-Amino acid metabolism - Purpureocillium lilacinum
KEGG pathway plj00470
Organism: Purpureocillium lilacinum (Eukaryotes > Fungi > Ascomycetes > Sordariomycetes)
Projected from a reference pathway through KEGG orthologs, so not all of it need apply to this organism.
Class: Metabolism > Metabolism of other amino acids

Reactions
cis-4-Hydroxy-D-proline => 1-Pyrroline-4-hydroxy-2-carboxylate. cis-4-Hydroxy-D-proline + Oxygen <=> 1-Pyrroline-4-hydroxy-2-carboxylate + Hydrogen peroxide (R04221, EC 1.4.3.3). Catalysed by D-amino-acid oxidase: PLICBS_005516 (28884247), PLICBS_005906 (28884684), PLICBS_001837 (28886484), PLICBS_003841 (28888672), PLICBS_005085 (28890552), PLICBS_009977 (28892272).
D-Arginine => D-Ornithine. D-Arginine + H2O <=> D-Ornithine + Urea (R02458, EC 3.5.3.10). Catalysed by guanidinobutyrase / D-arginase: PLICBS_000708 (28883309), PLICBS_000546 (28883488), PLICBS_004629 (28891055), PLICBS_010047 (28892201).
D-Ornithine => 5-Amino-2-oxopentanoic acid. D-Ornithine + H2O + Oxygen <=> 5-Amino-2-oxopentanoic acid + Ammonia + Hydrogen peroxide (R02457, EC 1.4.3.3). Catalysed by D-amino-acid oxidase: PLICBS_005516, PLICBS_005906, PLICBS_001837, PLICBS_003841, PLICBS_005085, PLICBS_009977.
D-Arginine => 5-Guanidino-2-oxopentanoate. D-Arginine + H2O + Oxygen <=> 5-Guanidino-2-oxopentanoate + Ammonia + Hydrogen peroxide (R02923, EC 1.4.3.3). Catalysed by D-amino-acid oxidase: PLICBS_005516, PLICBS_005906, PLICBS_001837, PLICBS_003841, PLICBS_005085, PLICBS_009977.
D-Serine <=> Pyruvate. D-Serine <=> Pyruvate + Ammonia (R00221, EC 4.3.1.18). Catalysed by D-serine ammonia-lyase: PLICBS_005892 (28884669).
D-Proline => 1-Pyrroline-2-carboxylate. D-Proline + Oxygen <=> 1-Pyrroline-2-carboxylate + Hydrogen peroxide (R02894, EC 1.4.3.3). Catalysed by D-amino-acid oxidase: PLICBS_005516, PLICBS_005906, PLICBS_001837, PLICBS_003841, PLICBS_005085, PLICBS_009977.
